Molybdopterin biosynthesis in Anopheles minimus

Class: Cofactor biosynthesis. Proteins placed by automatic annotation (unreviewed entries).

Member: molybdopterin synthase (EC 2.8.1.12). Genes: Mocs2 (A0A182VY58)
  2 [molybdopterin-synthase sulfur-carrier protein]-C-terminal-Gly-aminoethanethioate + cyclic pyranopterin phosphate + H2O = molybdopterin + 2 [molybdopterin-synthase sulfur-carrier protein]-C-terminal Gly-Gly + 2 H(+) [RHEA:26333]
Member: cyclic pyranopterin monophosphate synthase (EC 4.6.1.17); GTP 3',8-cyclase (EC 4.1.99.22). Genes: AMIN009912 (A0A182WHQ8)
  (8S)-3',8-cyclo-7,8-dihydroguanosine 5'-triphosphate = cyclic pyranopterin phosphate + diphosphate [RHEA:49580]
  GTP + AH2 + S-adenosyl-L-methionine = (8S)-3',8-cyclo-7,8-dihydroguanosine 5'-triphosphate + 5'-deoxyadenosine + L-methionine + A + H(+) [RHEA:49576]
